Organism: Calamus simplicifolius
Source: MapMan bin assignment (PLAZA 5.0)

Genes assigned to this bin (1):
- CALSI_Maker00032027

MapMan bin: RNA processing > mRNA silencing > miRNA pathway > DCL1-HYL1 miRNA biogenesis complex > component HYL1
Identifier: 16.9.2.1.2
Parent bin: RNA processing > mRNA silencing > miRNA pathway > DCL1-HYL1 miRNA biogenesis complex
